Organism: Aquirhabdus parva. Proteins placed by automatic annotation (unreviewed entries).

Member: apolipoprotein N-acyltransferase (EC 2.3.1.269). Genes: lnt (HYN46_08805, A0A345PBG9)
  N-terminal S-1,2-diacyl-sn-glyceryl-L-cysteinyl-[lipoprotein] + a glycerophospholipid = N-acyl-S-1,2-diacyl-sn-glyceryl-L-cysteinyl-[lipoprotein] + a 2-acyl-sn-glycero-3-phospholipid + H(+) [RHEA:48228]

Pathway: lipoprotein biosynthesis (N-acyl transfer) (protein modification) in Aquirhabdus parva.
